Pathway: Indole alkaloid biosynthesis - Penicillium rubens
KEGG pathway pcs00901
Organism: Penicillium rubens (Eukaryotes > Fungi > Ascomycetes > Eurotiomycetes)
Projected from a reference pathway through KEGG orthologs, so not all of it need apply to this organism.
Class: Metabolism > Biosynthesis of other secondary metabolites

Reactions
* L-Tryptophan => Tryptamine. L-Tryptophan <=> Tryptamine + CO2 (R00685, EC 4.1.1.105, 4.1.1.28). Catalysed by aromatic-L-amino-acid/L-tryptophan decarboxylase: N7525_000023.
